One subsystem of Gut microbiome atlas model msp_1391, a genome-scale metabolic model of unclassified Phascolarctobacterium (metagenomic species pangenome msp_1391): 8 reactions.
The model file names no subsystems; reactions are grouped by the subsystem or pathway that their identifiers have in BiGG, VMH, KEGG or MetaCyc, so a group may be only a fragment of its pathway.

1. ATP:D-ribose 5-phosphotransferase, EC 2.7.1.15
   ATP + D-Ribose => ADP + ribose-5-phosphate  (cytosol)

2. ATP:D-ribose-5-phosphate pyrophosphotransferase, EC 2.7.6.1
   ATP + ribose-5-phosphate => AMP + PRPP  (cytosol)

3. D-Ribose-5-phosphate ketol-isomerase, EC 5.3.1.6
   ribose-5-phosphate <=> D-Ribulose5-phosphate  (cytosol)

4. D-Ribulose-5-phosphate 3-epimerase, EC 5.1.3.1
   D-Ribulose5-phosphate <=> D-Xylulose5-phosphate  (cytosol)

5. D-Ribose 1,5-phosphomutase, EC 5.4.2.2, 5.4.2.7
   Ribose 1-phosphate <=> ribose-5-phosphate  (cytosol)

6. Sedoheptulose-7-phosphate:D-glyceraldehyde-3-phosphate, EC 2.2.1.1
   Glyceraldehyde3-phosphate + Sedoheptulose7-phosphate => ribose-5-phosphate + D-Xylulose5-phosphate  (cytosol)

7. 2-Deoxy-D-ribose 1-phosphate 1,5-phosphomutase, EC 5.4.2.7
   deoxyribose-1-phosphate <=> deoxyribose-5-phosphate  (cytosol)

8. Deoxyribokinase, EC 2.7.1.15
   ADP + deoxyribose-5-phosphate <=> ATP + Thyminose  (cytosol)

Subsystem: Pentose phosphate pathway